Pathway: Cobalamin transport and metabolism - Nymphalis io (European peacock)
KEGG pathway niq04980
Organism: Nymphalis io (European peacock) (Eukaryotes > Animals > Insects > Lepidoptera)
Genes are placed on KEGG's reference pathway by orthology. The organism may not use every step.
Only part of this genome's gene assignments is listed here.
Class: Organismal Systems > Digestive system

[Interactions and regulation (reference wiring, genes placed by orthology)]
* [Methionine synthase]-cob(II)alamin activates 126772355 [MTRR] by binding.

[Genes]
* 126772355: methionine synthase reductase-like [K00597; EC 1.16.1.8]
* Jafrac1 (126776840): peroxiredoxin 1 [K13279; EC 1.11.1.24]
* Hcf (126776692): host cell factor 1 [K14966]
